EMBL GEMs Roseovarius albus CECT 7450: Alanine and Aspartate Metabolism
Organism: Roseovarius albus CECT 7450
9 reactions and 18 genes.
The model file names no subsystems; reactions are grouped by the subsystem or pathway that their identifiers have in BiGG, VMH, KEGG or MetaCyc, so a group may be only a fragment of its pathway.

1. Alanine racemase, EC 5.1.1.1
   L-Alanine ⇌ D-Alanine  (cytosol)
   Genes: WP_085805866.1

2. D-Amino acid dehydrogenase, EC 1.4.99.1
   D-Alanine + FAD + H2O → FADH2 + Ammonium + Pyruvate  (cytosol)
   Genes: WP_085805369.1

3. L-alanine transaminase, EC 2.6.1.2
   2-Oxoglutarate + L-Alanine ⇌ L-Glutamate + Pyruvate  (cytosol)
   Genes: WP_085805059.1 or WP_085807786.1

4. Aspartate transaminase, EC 2.6.1.1
   2-Oxoglutarate + L-Aspartate ⇌ L-Glutamate + Oxaloacetate  (cytosol)
   Genes: WP_085803621.1 or WP_085803768.1 or WP_085803969.1 or WP_085804396.1 or WP_085805332.1 or WP_085805356.1 or WP_085805617.1 or WP_085807216.1 or WP_085807556.1 or WP_085807680.1

5. E L-alanine-alpha-keto acid aminotransferase, EC 2.6.1.12
   L-Alanine + Oxaloacetate ⇌ L-Aspartate + Pyruvate  (cytosol)
   Genes: WP_085806149.1

6. Asparagine synthase (glutamine-hydrolysing), EC 6.3.5.4
   L-Aspartate + ATP + L-Glutamine + H2O → AMP + L-Asparagine + L-Glutamate + H+ + Diphosphate  (cytosol)
   Genes: WP_085806585.1

7. L-asparaginase, EC 3.5.1.38
   L-Asparagine + H2O → L-Aspartate + Ammonium  (cytosol)
   Genes: WP_085805080.1

8. L-aspartate oxidase, EC 1.4.3.2
   L-Aspartate + H2O + O2 → Hydrogen peroxide + Ammonium + Oxaloacetate  (cytosol)
   Genes: WP_085807599.1

9. L-asparaginase, EC 3.5.1.38
   L-Asparagine + H2O → L-Aspartate + Ammonium  (periplasm)
   Genes: WP_085805080.1